Pathway: Protein export - Sporomusa termitida
KEGG pathway sted03060
Organism: Sporomusa termitida (Prokaryotes > Bacteria > other Bacillota > Sporomusa)
Derived from the reference map by orthology, which does not show that the pathway is active here.
Class: Genetic Information Processing > Folding, sorting and degradation

[Genes]
* secY (SPTER_00780): Protein translocase subunit SecY [K03076]
* secE (SPTER_00440): Protein translocase subunit SecE [K03073]
* secG (SPTER_33030): putative protein-export membrane protein SecG [K03075]
* secDF (SPTER_21900): Protein translocase subunit SecDF [K03072]
* secF (SPTER_21890): Protein translocase subunit SecF [K03074]
* SPTER_21930: yajC: preprotein translocase, YajC subunit [K03210]
* yidC2 (SPTER_45650): Membrane protein insertase YidC 2 [K03217]
* secA (SPTER_33470): Protein translocase subunit SecA [K03070; EC 7.4.2.8]
* ffh (SPTER_17590): Signal recognition particle protein [K03106; EC 3.6.5.4]
* ftsY (SPTER_17570): Signal recognition particle receptor FtsY [K03110]
* tatA (SPTER_13580): Sec-independent protein translocase protein TatA [K03116]
* tatC (SPTER_13590): Sec-independent protein translocase protein TatC [K03118]
* sipS (SPTER_06830): Signal peptidase I S [K03100; EC 3.4.21.89]
* spsB (SPTER_17670): Signal peptidase IB [K03100; EC 3.4.21.89]
* lspA (SPTER_20230): Lipoprotein signal peptidase [K03101; EC 3.4.23.36]
